Pathway: Dioxin degradation - Azospirillum ramasamyi
KEGG pathway azm00621
Organism: Azospirillum ramasamyi (Prokaryotes > Bacteria > Alphaproteobacteria > Azospirillum)
Projected from a reference pathway through KEGG orthologs, so not all of it need apply to this organism.
Class: Metabolism > Xenobiotics biodegradation and metabolism

[Reactions]
* 2-Hydroxy-2,4-pentadienoate => 4-Hydroxy-2-oxopentanoate. 2-Hydroxy-2,4-pentadienoate + H2O <=> 4-Hydroxy-2-oxopentanoate (R02601, EC 4.2.1.80). Catalysed by 2-keto-4-pentenoate hydratase: DM194_25065.
* 2-Hydroxymuconate <=> gamma-Oxalocrotonate (R03966, EC 5.3.2.6). Catalysed by 4-oxalocrotonate tautomerase: DM194_04680.
